# Morphine addiction - Balaenoptera acutorostrata scammoni (minke whale)
KEGG pathway bacu05032
Organism: Balaenoptera acutorostrata scammoni (minke whale) (Eukaryotes > Animals > Mammals > Artiodactyla)
Derived from the reference map by orthology, which does not show that the pathway is active here.
Class: Human Diseases > Substance dependence

Morphine is an alkaloid from the plant extracts of opium poppy. Although morphine is highly effective for the treatment of pain, it is also known to be intensely addictive. We now know that the most important brain-reward circuit involves dopamine (DA) -containing neurons in the ventral tegmental area (VTA) of the midbrain and their target areas in the limbic forebrain, in particular, the nucleus accumbens (NAc) and frontal regions of cerebral cortex. Morphine can cause indirect excitation of VTA dopamine neurons by reducing inhibitory synaptic transmission mediated by GABAergic neurons. The chronic use of morphine is characterized by adaptive changes in neurons and neuronal communication; such adaptations (e.g., 'superactivation' of adenylyl cyclase) must underlie altered behaviour associated with morphine dependence and withdrawal syndrome, as well as drug-induced craving and relapse to drug use.

## Interactions and regulation (reference wiring, genes placed by orthology)
* Key: -> activation, -| inhibition, => induced expression, =| repressed expression, --- binding, -+- dissociation, ..> indirect effect, -/- lost interaction, ... state change.
* 4-Aminobutanoate -> GABRA2 group (GABRA2, GABRA4, GABRA3, GABRA5, GABRA1, GABRA6, GABRB1, GABRB3, GABRB2, GABRG1, GABRG3, GABRG2, GABRD, GABRE, GABRQ, GABRP, GABRR3, GABRR1, GABRR2); GABBR2/GABBR1
* GABBR2/GABBR1 -> GNAI1 group (GNAI1, GNAI2, GNAI3, GNAO1, GNB1, GNB2, GNB3, GNB4, GNB5, GNG2, GNG4, GNG7, GNG8, GNG11, GNG13, GNGT1)
* GNAI1 group -> KCNJ6
* Morphine sulfate (USP)/Morphine hydrochloride hydrate (JP19)/Morphine (BAN) -> OPRM1
* OPRM1 -> GNAI1 group
* GNAI1 group -> KCNJ3 group (KCNJ3, KCNJ6, KCNJ9, KCNJ5)
* GNAI1 group -| ADCY1 group (ADCY1, ADCY2, ADCY3, ADCY4, ADCY5, ADCY6, ADCY7, ADCY8, ADCY9); CACNA1A/CACNA1B
* ADCY1 group -> 3',5'-Cyclic AMP
* 3',5'-Cyclic AMP -> PRKACA/PRKACB
* GRK3 group (GRK3, GRK2, GRK6, GRK4, GRK5) -> OPRM1 (phosphorylation)
* OPRM1 -> GNAS/103004158 [GNAS]
* GNAI1 group -> ADCY1 group
* PRKACA/PRKACB -> GNAI1 group (phosphorylation)
* GNAS/103004158 [GNAS] -> ADCY1 group
* Dopamine -> DRD1
* DRD1 -> GNAS/103004158 [GNAS]
* ARRB2/ARRB1 --- OPRM1
* PRKCA/PRKCB/PRKCG -> ADCY1 group
* PRKCA/PRKCB/PRKCG -> GNAI1 group (phosphorylation)
* Adenosine -> ADORA1

## Genes
* OPRM1 (103020254): opioid receptor mu 1 [K04215]
* DRD1 (103009568): dopamine receptor D1 [K04144]
* ADCY1 (102998650): adenylate cyclase 1 [K08041; EC 4.6.1.1]
* ADCY2 (103020085): adenylate cyclase 2 [K08042; EC 4.6.1.1]
* ADCY3 (103020845): adenylate cyclase 3 [K08043; EC 4.6.1.1]
* ADCY4 (103005549): adenylate cyclase 4 [K08044; EC 4.6.1.1]
* ADCY5 (103006764): adenylate cyclase 5 [K08045; EC 4.6.1.1]
* ADCY6 (103014094): adenylate cyclase 6 [K08046; EC 4.6.1.1]
* ADCY7 (102997912): adenylate cyclase 7 [K08047; EC 4.6.1.1]
* ADCY8 (103019172): adenylate cyclase 8 [K08048; EC 4.6.1.1]
* ADCY9 (103016058): adenylate cyclase 9 [K08049; EC 4.6.1.1]
* SLC32A1 (103019095): solute carrier family 32 member 1 [K15015]
* KCNJ3 (103017653): potassium voltage-gated channel subfamily J member 3 [K04997]
* KCNJ6 (103014208): potassium voltage-gated channel subfamily J member 6 [K05000]
* KCNJ9 (103007029): potassium voltage-gated channel subfamily J member 9 [K05002]
* KCNJ5 (103005183): potassium voltage-gated channel subfamily J member 5 [K04999]
* CACNA1A (103007483): calcium voltage-gated channel subunit alpha1 A [K04344]
* CACNA1B (103004988): calcium voltage-gated channel subunit alpha1 B [K04849]
* GABRA2 (103011249): gamma-aminobutyric acid type A receptor alpha2 subunit [K05175]
* GABRA4 (103012320): gamma-aminobutyric acid type A receptor alpha4 subunit [K05175]
* GABRA3 (103003955): gamma-aminobutyric acid type A receptor alpha3 subunit [K05175]
* GABRA5 (103011733): gamma-aminobutyric acid type A receptor alpha5 subunit [K05175]
* GABRA1 (102999330): gamma-aminobutyric acid type A receptor alpha1 subunit [K05175]
* GABRA6 (102999781): gamma-aminobutyric acid type A receptor alpha6 subunit [K05175]
* GABRB1 (103012600): gamma-aminobutyric acid type A receptor beta1 subunit [K05181]
* GABRB3 (103011442): gamma-aminobutyric acid type A receptor beta3 subunit [K05181]
* GABRB2 (103001353): gamma-aminobutyric acid type A receptor beta2 subunit [K05181]
* GABRG1 (103010962): gamma-aminobutyric acid type A receptor gamma1 subunit [K05186]
* GABRG3 (103014923): gamma-aminobutyric acid type A receptor gamma3 subunit [K05186]
* GABRG2 (102998856): gamma-aminobutyric acid type A receptor gamma2 subunit [K05186]
* GABRD (103005575): gamma-aminobutyric acid type A receptor delta subunit [K05184]
* GABRE (103006106): gamma-aminobutyric acid type A receptor epsilon subunit [K05185]
* GABRQ (103001582): gamma-aminobutyric acid (GABA) A receptor, theta [K05192]
* GABRP (103008888): gamma-aminobutyric acid type A receptor pi subunit [K05189]
* GABRR3 (103005557): gamma-aminobutyric acid type A receptor rho3 subunit [K05190]
* GABRR1 (103014826): gamma-aminobutyric acid type A receptor rho1 subunit [K05190]
* GABRR2 (103015463): gamma-aminobutyric acid type A receptor rho2 subunit [K05190]
* GABBR2 (102997684): gamma-aminobutyric acid type B receptor subunit 2 [K04615]
* GABBR1 (103016984): gamma-aminobutyric acid type B receptor subunit 1 [K04615]
* GNAI1 (103017385): G protein subunit alpha i1 [K04630]
* GNAI2 (103010531): G protein subunit alpha i2 [K04630]
* GNAI3 (103008589): G protein subunit alpha i3 [K04630]
* GNAO1 (103011674): G protein subunit alpha o1 [K04534]
* GNB1 (103006513): G protein subunit beta 1 [K04536]
* GNB2 (103000308): G protein subunit beta 2 [K04537]
* GNB3 (103008105): G protein subunit beta 3 [K07825]
* GNB4 (103001811): G protein subunit beta 4 [K04538]
* GNB5 (103000160): G protein subunit beta 5 [K04539]
* GNG2 (103004854): G protein subunit gamma 2 [K07826]
* GNG4 (103019275): G protein subunit gamma 4 [K04541]
* GNG7 (103017244): G protein subunit gamma 7 [K04543]
* GNG8 (102997635): G protein subunit gamma 8 [K04544]
* GNG11 (103007358): G protein subunit gamma 11 [K04546]
* GNG13 (103016707): G protein subunit gamma 13 [K04547]
* GNGT1 (103007657): G protein subunit gamma transducin 1 [K04548]
* GNAS (103004432): GNAS complex locus [K04632]
* 103004158: neuroendocrine secretory protein 55-like [K04632]
* GRK3 (103005732): G protein-coupled receptor kinase 3 [K00910; EC 2.7.11.15]
* GRK2 (103019615): G protein-coupled receptor kinase 2 [K00910; EC 2.7.11.15]
* GRK6 (103017883): G protein-coupled receptor kinase 6 [K08291; EC 2.7.11.16]
* GRK4 (103011898): G protein-coupled receptor kinase 4 [K08291; EC 2.7.11.16]
* GRK5 (103005786): G protein-coupled receptor kinase 5 [K08291; EC 2.7.11.16]
* ARRB2 (103021082): arrestin beta 2 [K04439]
* ARRB1 (103017343): arrestin beta 1 [K04439]
* PRKCA (103004532): protein kinase C alpha [K02677; EC 2.7.11.13]
* PRKCB (103012542): protein kinase C beta [K19662; EC 2.7.11.13]
* PRKCG (103017540): protein kinase C gamma [K19663; EC 2.7.11.13]
* PRKACA (103000011): protein kinase cAMP-activated catalytic subunit alpha [K04345; EC 2.7.11.11]
* PRKACB (103008319): protein kinase cAMP-activated catalytic subunit beta [K04345; EC 2.7.11.11]
* PDE1C (103015373): phosphodiesterase 1C [K13755; EC 3.1.4.17]
* PDE1A (103007918): phosphodiesterase 1A [K13755; EC 3.1.4.17]
* 103006648: calcium/calmodulin-dependent 3',5'-cyclic nucleotide phosphodiesterase 1B-like [K13755; EC 3.1.4.17]
* 103009980: calcium/calmodulin-dependent 3',5'-cyclic nucleotide phosphodiesterase 1B-like [K13755; EC 3.1.4.17]
* PDE1B (103005086): phosphodiesterase 1B [K13755; EC 3.1.4.17]
* 103008978: calcium/calmodulin-dependent 3',5'-cyclic nucleotide phosphodiesterase 1B-like [K13755; EC 3.1.4.17]
* PDE2A (103000616): phosphodiesterase 2A [K18283; EC 3.1.4.17]
* PDE3A (103004781): phosphodiesterase 3A [K19021; EC 3.1.4.17]
* PDE3B (103008332): phosphodiesterase 3B [K13296; EC 3.1.4.17]
* PDE4A (103017037): phosphodiesterase 4A [K13293; EC 3.1.4.53]
* PDE4B (103000561): phosphodiesterase 4B [K13293; EC 3.1.4.53]
* PDE4C (103008716): phosphodiesterase 4C [K13293; EC 3.1.4.53]
* PDE4D (103002367): phosphodiesterase 4D [K13293; EC 3.1.4.53]
* PDE7A (102999187): phosphodiesterase 7A [K18436; EC 3.1.4.53]
* PDE7B (103020746): phosphodiesterase 7B [K18436; EC 3.1.4.53]
* PDE8B (103004118): phosphodiesterase 8B [K18437; EC 3.1.4.53]
* PDE8A (103013331): phosphodiesterase 8A [K18437; EC 3.1.4.53]
* PDE10A (103003425): phosphodiesterase 10A [K18438; EC 3.1.4.17, 3.1.4.35]
* PDE11A (103017485): phosphodiesterase 11A [K13298; EC 3.1.4.17, 3.1.4.35]
* ADORA1 (103010703): adenosine A1 receptor [K04265]

## Compounds on the reference map, across all species
AMP; Calcium cation; Adenosine; Potassium cation; 4-Aminobutanoate; 3',5'-Cyclic AMP; Cl-; Dopamine

## Related pathways
* GABAergic synapse; Dopaminergic synapse
